A KEGG organism pathway
Organism: Melitaea cinxia (Glanville fritillary) (Eukaryotes > Animals > Insects > Lepidoptera)
The steps and any description are KEGG's general ones. This genome's genes are matched to them by orthology.

## Reaction sequence 1 (genes listed for only part of it)
1. 4-Hydroxybenzoate + all-trans-Polyprenyl diphosphate => 4-Hydroxy-3-polyprenylbenzoate. all-trans-Polyprenyl diphosphate + 4-Hydroxybenzoate <=> 4-Hydroxy-3-polyprenylbenzoate + Diphosphate (R05000, EC 2.5.1.39). Catalysed by 4-hydroxybenzoate polyprenyltransferase: Coq2 (123665993).
2. 4-Hydroxy-3-polyprenylbenzoate => 3,4-Dihydroxy-5-polyprenylbenzoate. 4-Hydroxy-3-polyprenylbenzoate + 2 Reduced [2Fe-2S] ferredoxin + Oxygen + 2 H+ <=> 3,4-Dihydroxy-5-polyprenylbenzoate + 2 Oxidized [2Fe-2S] ferredoxin + H2O (R08770, EC 1.14.15.45). Catalysed by 4-hydroxy-3-polyprenylbenzoate 5-hydroxylase / 2-methoxy-6-polyprenylphenol 4-hydroxylase: Coq6 (123662099).
3. 3,4-Dihydroxy-5-polyprenylbenzoate => 3-Methoxy-4-hydroxy-5-polyprenylbenzoate. 3,4-Dihydroxy-5-polyprenylbenzoate + S-Adenosyl-L-methionine <=> 3-Methoxy-4-hydroxy-5-polyprenylbenzoate + S-Adenosyl-L-homocysteine (R08771, EC 2.1.1.114). Catalysed by polyprenyldihydroxybenzoate methyltransferase / 3-demethylubiquinol 3-O-methyltransferase: Coq3 (123658171).
4. 3-Methoxy-4-hydroxy-5-polyprenylbenzoate => 2-Polyprenyl-6-methoxyphenol. 3-Methoxy-4-hydroxy-5-polyprenylbenzoate <=> 2-Polyprenyl-6-methoxyphenol + CO2 (R08772, EC 4.1.1.130). Catalysed by 4-hydroxy-3-methoxy-5-polyprenylbenzoate decarboxylase: Coq4 (123665341).
5. 2-Polyprenyl-6-methoxyphenol => 2-Methoxy-6-all-trans-polyprenyl-1,4-benzoquinol. 2-Polyprenyl-6-methoxyphenol + 2 Reduced [2Fe-2S] ferredoxin + Oxygen + 2 H+ <=> 2-Methoxy-6-all-trans-polyprenyl-1,4-benzoquinol + 2 Oxidized [2Fe-2S] ferredoxin + H2O (R13426, EC 1.14.15.46). Catalysed by 4-hydroxy-3-polyprenylbenzoate 5-hydroxylase / 2-methoxy-6-polyprenylphenol 4-hydroxylase: Coq6.
6. 2-Methoxy-6-all-trans-polyprenyl-1,4-benzoquinol => 5-Methoxy-2-methyl-3-(all-trans-polyprenyl)benzene-1,4-diol. S-Adenosyl-L-methionine + 2-Methoxy-6-all-trans-polyprenyl-1,4-benzoquinol <=> S-Adenosyl-L-homocysteine + 5-Methoxy-2-methyl-3-(all-trans-polyprenyl)benzene-1,4-diol (R09737, EC 2.1.1.201). Catalysed by 2-methoxy-6-polyprenyl-1,4-benzoquinol methylase: Coq5 (123663503).
7. 5-Methoxy-2-methyl-3-(all-trans-polyprenyl)benzene-1,4-diol <=> 2-Polyprenyl-3-methyl-6-methoxy-1,4-benzoquinone. Reaction R13456. No gene is listed for this step.
8. 2-Polyprenyl-3-methyl-6-methoxy-1,4-benzoquinone => 2-Polyprenyl-3-methyl-5-hydroxy-6-methoxy-1,4-benzoquinone. 2-Polyprenyl-3-methyl-6-methoxy-1,4-benzoquinone + NADH + Oxygen <=> 2-Polyprenyl-3-methyl-5-hydroxy-6-methoxy-1,4-benzoquinone + NAD+ + H2O (R13408, EC 1.14.13.253). Catalysed by 3-demethoxyubiquinone 3-hydroxylase (NADH): Coq7 (123658289).
9. 2-Polyprenyl-3-methyl-5-hydroxy-6-methoxy-1,4-benzoquinone <=> Ubiquinone. 2-Polyprenyl-3-methyl-5-hydroxy-6-methoxy-1,4-benzoquinone + S-Adenosyl-L-methionine <=> Ubiquinone + S-Adenosyl-L-homocysteine (R08781, EC 2.1.1.64). Catalysed by polyprenyldihydroxybenzoate methyltransferase / 3-demethylubiquinol 3-O-methyltransferase: Coq3.

## Further reactions
- 5-Methoxy-2-methyl-3-(all-trans-polyprenyl)benzene-1,4-diol => 3-Demethylubiquinol. 5-Methoxy-2-methyl-3-(all-trans-polyprenyl)benzene-1,4-diol + Reduced acceptor + Oxygen <=> 3-Demethylubiquinol + Acceptor + H2O (R12067, EC 1.14.99.60). Catalysed by 3-demethoxyubiquinol 3-hydroxylase: Coq7.
- Phylloquinol => Vitamin K1 epoxide. Gla protein + Vitamin K1 epoxide + H2O <=> Gla protein precursor + Phylloquinol + CO2 + Oxygen (R05144, EC 4.1.1.90). Catalysed by vitamin K-dependent gamma-carboxylase: 123654482.
- Vitamin K1 epoxide => Phylloquinone. Phylloquinone + Oxidized dithiothreitol + H2O <=> Vitamin K1 epoxide + Dithiothreitol (R03511, EC 1.17.4.4). Catalysed by vitamin-K-epoxide reductase (warfarin-sensitive): Vkor (123656458).
- Links 2-Polyprenyl-3-methyl-6-methoxy-1,4-benzoquinone and 2-Polyprenyl-3-methyl-5-hydroxy-6-methoxy-1,4-benzoquinone. 2-Polyprenyl-3-methyl-6-methoxy-1,4-benzoquinone + Reduced acceptor + Oxygen <=> 2-Polyprenyl-3-methyl-5-hydroxy-6-methoxy-1,4-benzoquinone + Acceptor + H2O (R08775, EC 1.14.13.-). Catalysed by 3-demethoxyubiquinol 3-hydroxylase: Coq7.
- Menaquinol => 2,3-Epoxymenaquinone. 2,3-Epoxymenaquinone + Gla protein + H2O <=> Menaquinol + Gla protein precursor + CO2 + Oxygen (R09991, EC 4.1.1.90). Catalysed by vitamin K-dependent gamma-carboxylase: 123654482.
- 2,3-Epoxymenaquinone => Menaquinone. 2,3-Epoxymenaquinone + Dithiothreitol <=> Menaquinone + Oxidized dithiothreitol + H2O (R09992, EC 1.17.4.4). Catalysed by vitamin-K-epoxide reductase (warfarin-sensitive): Vkor.
- L-Tyrosine => 3-(4-Hydroxyphenyl)pyruvate. L-Tyrosine + 2-Oxoglutarate <=> 3-(4-Hydroxyphenyl)pyruvate + L-Glutamate (R00734, EC 2.6.1.5). Catalysed by tyrosine aminotransferase: Tat (123669524).
- 3-(4-Hydroxyphenyl)pyruvate => Homogentisate. 3-(4-Hydroxyphenyl)pyruvate + Oxygen <=> Homogentisate + CO2 (R02521, EC 1.13.11.27). Catalysed by 4-hydroxyphenylpyruvate dioxygenase: 123656729, 123656731.
- 4-Coumarate => p-Coumaroyl-CoA. ATP + 4-Coumarate + CoA <=> AMP + Diphosphate + p-Coumaroyl-CoA (R01616, EC 6.2.1.12). Catalysed by 4-coumarate--CoA ligase: pdgy (123661076), 123663502, 123663751, 123667010.
- 2-Hexaprenyl-3-methyl-5-hydroxy-6-methoxy-1,4-benzoquinone => Ubiquinone. 2-Hexaprenyl-3-methyl-5-hydroxy-6-methoxy-1,4-benzoquinone + S-Adenosyl-L-methionine <=> Ubiquinone-6 + S-Adenosyl-L-homocysteine (R02175, EC 2.1.1.64). Catalysed by polyprenyldihydroxybenzoate methyltransferase / 3-demethylubiquinol 3-O-methyltransferase: Coq3.
- S-Adenosyl-L-methionine + 3-Demethylubiquinone-9 <=> S-Adenosyl-L-homocysteine + Ubiquinone-9 (R07235, EC 2.1.1.64). Catalysed by polyprenyldihydroxybenzoate methyltransferase / 3-demethylubiquinol 3-O-methyltransferase: Coq3.
- 2-Polyprenyl-6-methoxyphenol + Oxygen <=> 2-Polyprenyl-6-methoxy-1,4-benzoquinone + H2O (R08773, EC 1.14.13.-). Catalysed by 4-hydroxy-3-polyprenylbenzoate 5-hydroxylase / 2-methoxy-6-polyprenylphenol 4-hydroxylase: Coq6.
- 2-Polyprenyl-6-methoxy-1,4-benzoquinone + S-Adenosyl-L-methionine <=> 2-Polyprenyl-3-methyl-6-methoxy-1,4-benzoquinone + S-Adenosyl-L-homocysteine (R08774). Catalysed by 2-methoxy-6-polyprenyl-1,4-benzoquinol methylase: Coq5.

Name of this pathway: Ubiquinone and other terpenoid-quinone biosynthesis - Melitaea cinxia (Glanville fritillary)
KEGG pathway mcix00130
Class: Metabolism > Metabolism of cofactors and vitamins

## Modules complete in this genome
- Ubiquinone biosynthesis, eukaryotes, 4-hydroxybenzoate + polyprenyl-PP => ubiquinone (M00128)
